Uracil Degradation III (SMP0645507, PW685852)

Organism: Aeromonas media WS
Category: Metabolite Pathway / Metabolic
Propagated by homology from SMP0002040

Summary
Uracil is a pyrimidine nucleobase found in RNA, and can be used as a source of nitrogen for E. coli. There are at least three pathways through which uracil is degraded. This one begins with uracil, which originates from purine degradation. The putative monooxygenase enzyme rutA catalyzes the breakdown of uracil into peroxyaminoacrylate, using FMNH2 as a cofactor. Peroxyaminoacrylate is then broken down into both carbamic acid and 3-aminoacrylate following the addition of a water molecule by the putative isochorismatase family protein rutB. Carbamic acid can then spontaneously, with the addition of a hydrogen ion, split into an ammonium ion and a molecule of carbon dioxide. 3-aminoacrylate, on the other hand, is catalyzed by the UPF0076 protein rutC to form 2-aminoacrylic acid. This compound enters into a reaction catalyzed by protein rutD, which adds a water molecule and hydrogen ion and forms malonic semialdehyde with ammonium being a byproduct. Finally, the putative NADH dehydrogenase/NAD(P)H nitroreductase rutE complex converts malonic semialdehyde into hydroxypropionic acid, which is then used to form other necessary chemicals. The ammonium ions produced will be the important source of nitrogen for the bacteria.

Compounds and other labels in the diagram
2-Aminoacrylic acid; 3-Aminoacrylate; Ammonium; an unknown oxidized electron acceptor; an unknown reduced electron acceptor; Carbamic acid; Carbon dioxide; Flavin Mononucleotide; FMNH2; Hydrogen Ion; Hydroxypropionic acid; Malonic semialdehyde; NADP; NADPH; Oxygen; Peroxyaminoacrylate; Uracil; Water